Organism: Metabacillus mangrovi. Proteins placed by automatic annotation (unreviewed entries).

Sub-pathway: D-ribose 5-phosphate from beta-D-ribopyranose
Step 2 of 2: ribokinase (EC 2.7.1.15). Genes: rbsK (GKZ89_16450, A0A7X2S7N5)
  D-ribose + ATP = D-ribose 5-phosphate + ADP + H(+) [RHEA:13697]

Pathway: D-ribose degradation (carbohydrate metabolism) in Metabacillus mangrovi.
